Phosphatidylcholine biosynthesis in Orthonyx spaldingii

Class: Phospholipid metabolism. Proteins placed by automatic annotation (unreviewed entries).

Sub-pathway: phosphatidylcholine from phosphocholine
Step 1 of 2: choline-phosphate cytidylyltransferase (EC 2.7.7.15). Genes: Pcyt1a (ORTSPA_R05940, A0A7K8GEI5), Pcyt1b (ORTSPA_R02540, A0A7K8GID1)
  phosphocholine + CTP + H(+) = CDP-choline + diphosphate [RHEA:18997]

Not placed at a step:
Member. Genes: Pemt (ORTSPA_R00061, A0A7K8G1R4)
  1,2-di-(9Z,12Z-octadecadienoyl)-sn-glycero-3-phospho-N-methylethanolamine + S-adenosyl-L-methionine = 1,2-di-(9Z,12Z-octadecadienoyl)-sn-glycero-3-phospho-N,N-dimethylethanolamine + S-adenosyl-L-homocysteine + H(+) [RHEA:70743]
  1,2-di-(9Z,12Z,15Z-octadecatrienoyl)-sn-glycero-3-phosphoethanolamine + S-adenosyl-L-methionine = 1,2-di-(9Z,12Z,15Z-octadecatrienoyl)-sn-glycero-3-phospho-N-methylethanolamine + S-adenosyl-L-homocysteine + H(+) [RHEA:70751]
  1-hexadecanoyl-2-(4Z,7Z,10Z,13Z,16Z,19Z-docosahexaenoyl)-sn-glycero-3-phospho-N-methylethanolamine + S-adenosyl-L-methionine = 1-hexadecanoyl-2-(4Z,7Z,10Z,13Z,16Z,19Z-docosahexaenoyl)-sn-glycero-3-phospho-N,N-dimethylethanolamine + S-adenosyl-L-homocysteine + H(+) [RHEA:70767]
  1,2-di-(9Z,12Z,15Z-octadecatrienoyl)-sn-glycero-3-phospho-N-methylethanolamine + S-adenosyl-L-methionine = 1,2-di-(9Z,12Z,15Z-octadecatrienoyl)-sn-glycero-3-phospho-N,N-dimethylethanolamine + S-adenosyl-L-homocysteine + H(+) [RHEA:70755]
  1,2-di-(9Z-octadecenoyl)-sn-glycero-3-phospho-N-methylethanolamine + S-adenosyl-L-methionine = 1,2-di-(9Z-octadecenoyl)-sn-glycero-3-phospho-N,N-dimethylethanolamine + S-adenosyl-L-homocysteine + H(+) [RHEA:46112]
  1,2-di-(9Z,12Z-octadecadienoyl)-sn-glycero-3-phospho-N,N-dimethylethanolamine + S-adenosyl-L-methionine = 1,2-di-(9Z,12Z-octadecadienoyl)-sn-glycero-3-phosphocholine + S-adenosyl-L-homocysteine + H(+) [RHEA:70747]
  1,2-di-(9Z-octadecenoyl)-sn-glycero-3-phosphoethanolamine + S-adenosyl-L-methionine = 1,2-di-(9Z-octadecenoyl)-sn-glycero-3-phospho-N-methylethanolamine + S-adenosyl-L-homocysteine + H(+) [RHEA:70619]
  1-hexadecanoyl-2-(4Z,7Z,10Z,13Z,16Z,19Z-docosahexaenoyl)-sn-glycero-3-phospho-N,N-dimethylethanolamine + S-adenosyl-L-methionine = 1-hexadecanoyl-2-(4Z,7Z,10Z,13Z,16Z,19Z-docosahexaenoyl)-sn-glycero-3-phosphocholine + S-adenosyl-L-homocysteine + H(+) [RHEA:70771]
  1,2-di-(9Z,12Z,15Z-octadecatrienoyl)-sn-glycero-3-phospho-N,N-dimethylethanolamine + S-adenosyl-L-methionine = 1,2-di-(9Z,12Z,15Z-octadecatrienoyl)-sn-glycero-3-phosphocholine + S-adenosyl-L-homocysteine + H(+) [RHEA:70759]
  1-hexadecanoyl-2-(4Z,7Z,10Z,13Z,16Z,19Z-docosahexaenoyl)-sn-glycero-3-phosphoethanolamine + S-adenosyl-L-methionine = 1-hexadecanoyl-2-(4Z,7Z,10Z,13Z,16Z,19Z-docosahexaenoyl)-sn-glycero-3-phospho-N-methylethanolamine + S-adenosyl-L-homocysteine + H(+) [RHEA:70763]
  1,2-di-(9Z,12Z-octadecadienoyl)-sn-glycero-3-phosphoethanolamine + S-adenosyl-L-methionine = 1,2-di-(9Z,12Z-octadecadienoyl)-sn-glycero-3-phospho-N-methylethanolamine + S-adenosyl-L-homocysteine + H(+) [RHEA:70739]
  1,2-di-(9Z-octadecenoyl)-sn-glycero-3-phospho-N,N-dimethylethanolamine + S-adenosyl-L-methionine = 1,2-di-(9Z-octadecenoyl)-sn-glycero-3-phosphocholine + S-adenosyl-L-homocysteine + H(+) [RHEA:70623]
